EMBL GEMs Mycoplasma gallisepticum str R low: Tyrosine, Tryptophan, and Phenylalanine Metabolism
Organism: Mycoplasma gallisepticum str R low
7 reactions and 1 gene.
The model file names no subsystems; reactions are grouped by the subsystem or pathway that their identifiers have in BiGG, VMH, KEGG or MetaCyc, so a group may be only a fragment of its pathway.

1. 3-deoxy-D-arabino-heptulosonate 7-phosphate synthetase (DDPA), EC 2.5.1.54
   D-Erythrose 4-phosphate + H2O + Phosphoenolpyruvate → 2-Dehydro-3-deoxy-D-arabino-heptonate 7-phosphate + Phosphate  (cytosol)

2. 3-dehydroquinate synthase (DHQS), EC 4.2.3.4
   2-Dehydro-3-deoxy-D-arabino-heptonate 7-phosphate → 3-Dehydroquinate + Phosphate  (cytosol)

3. 3-dehydroquinate dehydratase, irreversible (DHQTi), EC 4.2.1.10
   3-Dehydroquinate → 3-Dehydroshikimate + H2O  (cytosol)
   Genes: eno

4. Shikimate dehydrogenase (SHK3Dr), EC 1.1.1.282
   3-Dehydroshikimate + H+ + NADPH ⇌ NADP+ + Shikimate  (cytosol)

5. Indole 3 pyruvate decarboxylase (INDPYRD), EC 4.1.1.74
   H+ + Indolepyruvate ⇌ CO2 + Indole 3 acetaldehyde  (cytosol)

6. Indolepyruvate ferredoxin oxidoreductase (IORb)
   CoA + Indolepyruvate + Ferredoxin (oxidized form 4:2) ⇌ CO2 + H+ + Ferredoxin (reduced form 4:2) + S-2-(indol-3-yl)acetyl-CoA  (cytosol)

7. Tryptophan synthase (indole) (TRPS2), EC 4.2.1.20
   Indole + L-Serine → H2O + L-Tryptophan  (cytosol)